L-serine biosynthesis in Scopus umbretta

Class: Amino-acid biosynthesis. Proteins placed by automatic annotation (unreviewed entries).

Sub-pathway: L-serine from 3-phospho-D-glycerate
Step 1 of 3: phosphoglycerate dehydrogenase (EC 1.1.1.95). Genes: Phgdh (SCOUMB_R07718, A0A7L4HPA4)
  (2R)-3-phosphoglycerate + NAD(+) = 3-phosphooxypyruvate + NADH + H(+) [RHEA:12641]
Step 3 of 3: phosphoserine phosphatase (EC 3.1.3.3). Genes: Psph (SCOUMB_R04441, A0A7L4HZK8)
  O-phospho-D-serine + H2O = D-serine + phosphate [RHEA:24873]
  O-phospho-L-serine + H2O = L-serine + phosphate [RHEA:21208]
